N(7)-methylguanine-tRNA biosynthesis in Clostridium muellerianum

Class: tRNA modification. Proteins placed by automatic annotation (unreviewed entries).

Member: tRNA (guanine(46)-N(7))-methyltransferase (EC 2.1.1.33). Genes: trmB (HBE96_18950, A0A7Y0EJM6)
  guanosine(46) in tRNA + S-adenosyl-L-methionine = N(7)-methylguanosine(46) in tRNA + S-adenosyl-L-homocysteine [RHEA:42708]
